# Steroid degradation - Aliisedimentitalea scapharcae
KEGG pathway asca00984
Organism: Aliisedimentitalea scapharcae (Prokaryotes > Bacteria > Alphaproteobacteria > Aliisedimentitalea)
The steps and any description are KEGG's general ones. This genome's genes are matched to them by orthology.
Class: Metabolism > Xenobiotics biodegradation and metabolism

## Reactions
3-[(3aS,4S,5R,7aS)-5-Hydroxy-7a-methyl-1-oxooctahydro-1H-inden-4-yl]-3-oxopropanoyl-CoA => Acetyl-CoA + (3aS,4S,5R,7aS)-5-Hydroxy-7a-methyl-1-oxooctahydro-1H-indene-4-carboxyl-CoA. 3-[(3aS,4S,5R,7aS)-5-Hydroxy-7a-methyl-1-oxooctahydro-1H-inden-4-yl]-3-oxopropanoyl-CoA + CoA <=> (3aS,4S,5R,7aS)-5-Hydroxy-7a-methyl-1-oxooctahydro-1H-indene-4-carboxyl-CoA + Acetyl-CoA (R13479, EC 2.3.1.16). Catalysed by acetyl-CoA acyltransferase: QEZ52_02565.
9-Carboxy-6-methyl-3,7-dioxononanoyl-CoA => Acetyl-CoA + 7-Carboxy-4-methyl-5-oxoheptanoyl-CoA. 9-Carboxy-6-methyl-3,7-dioxononanoyl-CoA + CoA <=> 7-Carboxy-4-methyl-5-oxoheptanoyl-CoA + Acetyl-CoA (R13483, EC 2.3.1.16). Catalysed by acetyl-CoA acyltransferase: QEZ52_02565.
(25R)-3-Oxocholest-4-en-26-oyl-CoA <=> (25S)-3-Oxocholest-4-en-26-oyl-CoA (R13462, EC 5.1.99.4). Catalysed by alpha-methylacyl-CoA racemase: QEZ52_04745.
3,24-Dioxocholest-4-en-26-oyl-CoA => Propanoyl-CoA + 3-Oxochol-4-en-24-oyl-CoA. 3,24-Dioxocholest-4-en-26-oyl-CoA + CoA <=> 3-Oxochol-4-en-24-oyl-CoA + Propanoyl-CoA (R13467, EC 2.3.1.16). Catalysed by acetyl-CoA acyltransferase: QEZ52_02565.
3,22-Dioxochol-4-en-24-oyl-CoA => Acetyl-CoA + 3-Oxopregnene-20-carboxyl-CoA. 3,22-Dioxochol-4-en-24-oyl-CoA + CoA <=> 3-Oxopregnene-20-carboxyl-CoA + Acetyl-CoA (R13471, EC 2.3.1.16). Catalysed by acetyl-CoA acyltransferase: QEZ52_02565.
